MapMan bin: Multi-process regulation > SnRK1-kinase regulatory system > SnRK1-interacting factor (FLZ)
Species: Solanum lycopersicum
Database: MapMan bin assignment (PLAZA 5.0)
Identifier: 27.3.3
Parent bin: Multi-process regulation > SnRK1-kinase regulatory system

Genes assigned to this bin (16):
LOC101246821, LOC101247342, LOC101247367, LOC101248137, LOC101250672, LOC101254717, LOC101257280, LOC101261201, LOC101267225, Solyc01g066570.3, Solyc03g120210.3, Solyc03g120220.1, Solyc03g123460.4, Solyc06g061010.4, Solyc06g150124.1, Solyc08g077480.4
